(R)-pantothenate biosynthesis in Geobacter anodireducens

Class: Cofactor biosynthesis. Proteins placed by automatic annotation (unreviewed entries).

Sub-pathway: (R)-pantoate from 3-methyl-2-oxobutanoate
Step 1 of 2: 3-methyl-2-oxobutanoate hydroxymethyltransferase (EC 2.1.2.11). Genes: panB (SE37_06665, A0A0C1QNZ8)
  (6R)-5,10-methylene-5,6,7,8-tetrahydrofolate + 3-methyl-2-oxobutanoate + H2O = 2-dehydropantoate + (6S)-5,6,7,8-tetrahydrofolate [RHEA:11824]
Step 2 of 2: 2-dehydropantoate 2-reductase (EC 1.1.1.169). Genes: SE37_01920 (A0A0C1TKZ4)
  (R)-pantoate + NADP(+) = 2-dehydropantoate + NADPH + H(+) [RHEA:16233]

Sub-pathway: (R)-pantothenate from (R)-pantoate and beta-alanine
Step 1 of 1: pantoate--beta-alanine ligase (AMP-forming) (EC 6.3.2.1). Genes: panC (SE37_06660, A0A0C1QVZ4)
  (R)-pantoate + beta-alanine + ATP = (R)-pantothenate + AMP + diphosphate + H(+) [RHEA:10912]
